Tetrahydrofolylpolyglutamate biosynthesis in Bipolaris sorokiniana ND90Pr

Class: Cofactor biosynthesis. Proteins placed by automatic annotation (unreviewed entries).

Member: tetrahydrofolate synthase (EC 6.3.2.17). Genes: COCSADRAFT_170316 (M2SF17)
  (6S)-5,6,7,8-tetrahydrofolyl-(gamma-L-Glu)(n) + L-glutamate + ATP = (6S)-5,6,7,8-tetrahydrofolyl-(gamma-L-Glu)(n+1) + ADP + phosphate + H(+) [RHEA:10580]
Other members. Genes: COCSADRAFT_99608 (M2RYM6)
